A KEGG organism pathway
Organism: Enhydra lutris kenyoni (northern sea otter) (Eukaryotes > Animals > Mammals > Carnivora)
Derived from the reference map by orthology, which does not show that the pathway is active here.

[Genes]
  111141392: adenosine deaminase [K01488; EC 3.5.4.4]
  111141253: interleukin 7 receptor [K05072]
  111161041: interleukin 2 receptor gamma [K05070]
  111143876: tyrosine-protein kinase JAK3 isoform X1 [K11218; EC 2.7.10.2]
  111155594: protein artemis isoform X1 [K10887; EC 3.1.-.-]
  111150268: V(D)J recombination-activating protein 1 [K10628; EC 2.3.2.27]
  111150029: recombination-activating protein 2 [K10988]
  111153823: T-cell surface glycoprotein CD3 delta chain [K06450]
  111153962: T-cell surface glycoprotein CD3 epsilon chain [K06451]
  PTPRC (111150935): receptor-type tyrosine-protein phosphatase C isoform X1 [K06478; EC 3.1.3.48]
  111159821: T-cell surface glycoprotein CD4 [K06454]
  CD8A (111148035): T-cell surface glycoprotein CD8 alpha chain [K06458]
  CD8B (111148090): T-cell surface glycoprotein CD8 beta chain [K06459]
  111155678: autoimmune regulator [K10603]
  111152176: antigen peptide transporter 1 [K05653; EC 7.4.2.14]
  111152449: antigen peptide transporter 2 [K05654; EC 7.4.2.14]
  111142990: tyrosine-protein kinase Lck [K05856; EC 2.7.10.2]
  111155922: tyrosine-protein kinase ZAP-70 [K07360; EC 2.7.10.2]
  111162046: DNA-binding protein RFX5 [K08061]
  RFXAP (111158537): regulatory factor X-associated protein [K08063]
  111144209: DNA-binding protein RFXANK [K08062]
  111156254: MHC class II transactivator isoform X1 [K08060; EC 2.7.11.1]
  111156453: calcium release-activated calcium channel protein 1 [K16056]
  111142747: immunoglobulin lambda-like polypeptide 5 [K06554]
  111139538: CD79A antigen [K06506]
  BLNK (111145374): B-cell linker protein [K07371]
  111159177: tyrosine-protein kinase BTK isoform X1 [K07370; EC 2.7.10.2]
  IKBKG (111139191): NF-kappa-B essential modulator [K07210]
  111141553: tumor necrosis factor receptor superfamily member 5 [K03160]
  111139351: CD40 ligand [K03161]
  111156546: uracil-DNA glycosylase [K03648; EC 3.2.2.27]
  111142054: single-stranded DNA cytosine deaminase [K10989; EC 3.5.4.38]
  ICOS (111143804): inducible T-cell costimulator [K06713]
  111157707: tumor necrosis factor receptor superfamily member 13C [K05151]
  111162308: B-lymphocyte antigen CD19 [K06465]
  111139237: tumor necrosis factor receptor superfamily member 13B [K05150]
  111139257: tumor necrosis factor receptor superfamily member 13B [K05150]

This pathway is Primary immunodeficiency - Enhydra lutris kenyoni (northern sea otter).
KEGG pathway elk05340
Class: Human Diseases > Immune disease

Primary immunodeficiencies (PIs) are a heterogeneous group of disorders, which affect cellular and humoral immunity or non-specific host defense mechanisms mediated by complement proteins, and cells such as phagocytes and natural killer (NK) cells. These disorders of the immune system cause increased susceptibility to infection, autoimmune disease, and malignancy. Most of PIs are due to genetic defects that affect cell maturation or function at different levels during hematopoiesis. Disruption of the cellular immunity is observed in patients with defects in T cells or both T and B cells. These cellular immunodeficiencies comprise 20% of all PIs. Disorders of humoral immunity affect B-cell differentiation and antibody production. They account for 70% of all PIs.

[Related pathways]
  Hematopoietic cell lineage; T cell receptor signaling pathway; B cell receptor signaling pathway
